Organism: Bathymodiolus thermophilus thioautotrophic gill symbiont. Proteins placed by automatic annotation (unreviewed entries).

Member: chorismate lyase (EC 4.1.3.40). Genes: ubiC (THERMOS_1026, A0A1J5TZ10)
  chorismate = 4-hydroxybenzoate + pyruvate [RHEA:16505]
Member: 4-hydroxybenzoate polyprenyltransferase (EC 2.5.1.39). Genes: ubiA (THERMOS_552, A0A1J5TVY4)
  all-trans-octaprenyl diphosphate + 4-hydroxybenzoate = 4-hydroxy-3-(all-trans-octaprenyl)benzoate + diphosphate [RHEA:27782]
Member: 2-methoxy-6-polyprenyl-1,4-benzoquinol methylase (EC 2.1.1.201); demethylmenaquinone methyltransferase (EC 2.1.1.163). Genes: ubiE (THERMOS_1128, A0A3G3IJ50)
  a 2-methoxy-6-(all-trans-polyprenyl)benzene-1,4-diol + S-adenosyl-L-methionine = a 5-methoxy-2-methyl-3-(all-trans-polyprenyl)benzene-1,4-diol + S-adenosyl-L-homocysteine + H(+) [RHEA:28286]
  a 2-demethylmenaquinol + S-adenosyl-L-methionine = a menaquinol + S-adenosyl-L-homocysteine + H(+) [RHEA:42640]
Member: 3-demethylubiquinol 3-O-methyltransferase (EC 2.1.1.64); 2-polyprenyl-6-hydroxyphenol methylase (EC 2.1.1.222). Genes: ubiG (THERMOS_1736, A0A8H9CG97)
  a 3-demethylubiquinol + S-adenosyl-L-methionine = a ubiquinol + S-adenosyl-L-homocysteine + H(+) [RHEA:44380]
  a 3-(all-trans-polyprenyl)benzene-1,2-diol + S-adenosyl-L-methionine = a 2-methoxy-6-(all-trans-polyprenyl)phenol + S-adenosyl-L-homocysteine + H(+) [RHEA:31411]
Other members. Genes: THERMOS_1126 (A0A8H8XDC4), THERMOS_936 (A0A8H8XEI2), THERMOS_702 (A0A8H9CF99)

Pathway: ubiquinone biosynthesis (cofactor biosynthesis) in Bathymodiolus thermophilus thioautotrophic gill symbiont.
